# Glutathione metabolism - Pseudolactococcus paracarnosus
KEGG pathway lpaa00480
Organism: Pseudolactococcus paracarnosus (Prokaryotes > Bacteria > Bacilli > Pseudolactococcus)
Projected from a reference pathway through KEGG orthologs, so not all of it need apply to this organism.
Class: Metabolism > Metabolism of other amino acids

Reactions:
* L-Glutamate => gamma-L-Glutamyl-L-cysteine. ATP + L-Glutamate + L-Cysteine <=> ADP + Orthophosphate + gamma-L-Glutamyl-L-cysteine (R00894, EC 6.3.2.2). Catalysed by glutamate---cysteine ligase: BHS01_01290.
* NADPH + Glutathione disulfide => NADP+ + Glutathione. 2 Glutathione + NADP+ <=> Glutathione disulfide + NADPH + H+ (R00115, EC 1.8.1.7). Catalysed by glutathione reductase (NADPH): BHS01_00195.
* Glutathione => Glutathione disulfide. Hydrogen peroxide + 2 Glutathione <=> Glutathione disulfide + 2 H2O (R00274, EC 1.11.1.9). Catalysed by glutathione peroxidase: BHS01_02360, BHS01_05605.
* Cys-Gly => Glycine + L-Cysteine. Cys-Gly + H2O <=> L-Cysteine + Glycine (R00899, EC 3.4.11.2). Catalysed by aminopeptidase N: BHS01_10105.
* R-S-Cysteinylglycine => S-Substituted L-cysteine + Glycine. R-S-Cysteinylglycine + H2O <=> S-Substituted L-cysteine + Glycine (R04951, EC 3.4.11.2). Catalysed by aminopeptidase N: BHS01_10105.
* NADP+ => NADPH. Isocitrate + NADP+ <=> 2-Oxoglutarate + CO2 + NADPH + H+ (R00267, EC 1.1.1.42). Catalysed by isocitrate dehydrogenase: BHS01_04760.
* NADP+ => NADPH. 6-Phospho-D-gluconate + NADP+ <=> D-Ribulose 5-phosphate + CO2 + NADPH + H+ (R01528, EC 1.1.1.44). Catalysed by 6-phosphogluconate dehydrogenase: BHS01_08885, BHS01_09475.
* NADP+ => NADPH. beta-D-Glucose 6-phosphate + NADP+ <=> D-Glucono-1,5-lactone 6-phosphate + NADPH + H+ (R02736, EC 1.1.1.363, 1.1.1.49). Catalysed by glucose-6-phosphate 1-dehydrogenase: BHS01_08380.
